Organism: Vanilla planifolia
Source: MapMan bin assignment (PLAZA 5.0)

ATG8-binding cargo receptor activities (6):
HPP92_028143, HPP92_014720, HPP92_006279, HPP92_025783, HPP92_022610, HPP92_024706

ATG12-ATG5-ATG16 conjugation system (6):
HPP92_027101, HPP92_002577, HPP92_001291, HPP92_019155, HPP92_002578, HPP92_021440

ATG8-phosphatidylethanolamine conjugation system (10):
HPP92_011148, HPP92_012814, HPP92_014480, HPP92_016291, HPP92_016310, HPP92_016514, HPP92_017300, HPP92_020809, HPP92_027191, HPP92_027637

Membrane shuttling (10):
HPP92_000719 HPP92_015866 HPP92_028322 HPP92_011812 HPP92_019761 HPP92_006927 HPP92_008425 HPP92_028321 HPP92_008421 HPP92_015951

MapMan bin: Protein homeostasis > autophagy > phagophore expansion
Identifier: 19.3.3
Parent bin: Protein homeostasis > autophagy
Child terms with annotated genes: Protein homeostasis > autophagy > phagophore expansion > ATG8-binding cargo receptor activities (6); Protein homeostasis > autophagy > phagophore expansion > ATG12-ATG5-ATG16 conjugation system (6); Protein homeostasis > autophagy > phagophore expansion > ATG8-phosphatidylethanolamine conjugation system (10); Protein homeostasis > autophagy > phagophore expansion > membrane shuttling (10)
